Organism: Streptomyces boncukensis. Proteins placed by automatic annotation (unreviewed entries).

Sub-pathway: phosphatidylethanolamine from CDP-diacylglycerol
Step 2 of 2: phosphatidylserine decarboxylase (EC 4.1.1.65). Genes: psd (G5C65_02540, A0A6G4WPQ7)
  a 1,2-diacyl-sn-glycero-3-phospho-L-serine + H(+) = a 1,2-diacyl-sn-glycero-3-phosphoethanolamine + CO2 [RHEA:20828]

Pathway: phosphatidylethanolamine biosynthesis (phospholipid metabolism) in Streptomyces boncukensis.
